L-phenylalanine biosynthesis in Roseovarius litoreus

Class: Amino-acid biosynthesis. Proteins placed by automatic annotation (unreviewed entries).

Sub-pathway: phenylpyruvate from prephenate
Step 1 of 1: prephenate dehydratase (EC 4.2.1.51). Genes: SAMN05443432_101205 (A0A1M6ZVW6)
  prephenate + H(+) = 3-phenylpyruvate + CO2 + H2O [RHEA:21648]
